Purine metabolism in Neisseria brasiliensis
Subsystem of 2666100.4 (emmamglass/PATHGENN), a genome-scale metabolic model of Neisseria brasiliensis. It holds 69 reactions and 76 genes.
The model file names no subsystems; reactions are grouped by the subsystem or pathway that their identifiers have in BiGG, VMH, KEGG or MetaCyc, so a group may be only a fragment of its pathway.
The model names genes by KEGG entries, such as nbl:GJV52_12070. These are probably homologs, not this organism's own genes.

- GDP + trdrd <-> dGDP + H2O + trdox in the cytosol. 2'-Deoxyguanosine 5'-diphosphate:oxidized-thioredoxin (EC 1.17.4.1), encoded by nbl:GJV52_12070 or nbl:GJV52_12080.
- ATP + H+ + dGMP <-> ADP + dGDP in the cytosol. Dgmp Phosphotransferase (EC 2.7.4.12, 2.7.4.8), encoded by nbl:GJV52_08945 or btg:BTB_502p06140.
- ATP + dGDP <-> ADP + dGTP in the cytosol. Dgdp Phosphotransferase (EC 2.7.4.6), encoded by nbl:GJV52_10590.
- dGTP + H2O -> PPi + 2 H+ + dGMP in the cytosol. 2'-Deoxyguanosine 5'-triphosphate diphosphohydrolase (EC 3.6.1.-, 3.6.1.19), encoded by pbq:C3V37_07720 or gct:GC56T3_0826 or nbl:GJV52_00645.
- dGMP + H2O -> Deoxyguanosine + Phosphate in the cytosol. 2'-Deoxyguanosine 5'-monophosphate phosphohydrolase (EC 3.1.3.5), encoded by vpn:A21D_00711 or mdv:C5Q96_06450 or laz:A8A57_03100 or nbl:GJV52_12030.
- ATP + Deoxyguanosine <-> ADP + H+ + dGMP in the cytosol. ATP:deoxyguanosine 5'-phosphotransferase (EC 2.7.1.113), encoded by nbl:GJV52_10655.
- H2O + dGTP <-> Deoxyguanosine + H+ + Triphosphate in the cytosol. dGTP triphosphohydrolase (EC 3.1.5.1), encoded by nbl:GJV52_01905.
- Phosphoenolpyruvate + H+ + dGDP <-> Pyruvate + dGTP in the cytosol. dATP:pyruvate O2-phosphotransferase (EC 2.7.1.40), encoded by nbl:GJV52_06215.
- GDP + Phosphoenolpyruvate + H+ <-> Pyruvate + GTP in the cytosol. GTP:pyruvate 2-O-phosphotransferase (EC 2.7.1.40), encoded by nbl:GJV52_06215.
- Phosphoenolpyruvate + H+ + dADP <-> Pyruvate + dATP in the cytosol. dATP:pyruvate 2-O-phosphotransferase (EC 2.7.1.40), encoded by nbl:GJV52_06215.
- ATP + dADP <-> dATP + ADP in the cytosol. Dadp Phosphotransferase (EC 2.7.4.6), encoded by nbl:GJV52_10590.
- ADP + trdrd <-> dADP + H2O + trdox in the cytosol. 2'-Deoxyadenosine 5'-diphosphate:oxidized-thioredoxin (EC 1.17.4.1), encoded by nbl:GJV52_12070 or nbl:GJV52_12080.
- ATP + H+ + dAMP <-> ADP + dADP in the cytosol. Atp:Damp Phosphotransferase (EC 2.7.4.11, 2.7.4.3), encoded by nbl:GJV52_01310.
- ATP -> cAMP + PPi + H+ in the cytosol. Adenylate Cyclase, Nucleus (EC 4.6.1.1), encoded by arp:NIES39_E02730 or nbl:GJV52_05755 or metu:GNH96_15220 or lbo:LBWT_16550 or dfe:Dfer_0962 or pser:ABRG53_0221 or lfs:HFV01_24045.
- GTP -> cGMP + PPi + H+ in the cytosol. Guanylate Cyclase, Nucleus (EC 4.6.1.1, 4.6.1.2), encoded by arp:NIES39_E02730 or nbl:GJV52_05755 or metu:GNH96_15220 or lbo:LBWT_16550 or dfe:Dfer_0962 or pser:ABRG53_0221 or lfs:HFV01_24045.
- Ureidoglycine + H2O -> Ureidoglycolate + NH3 in the cytosol. Ureidoglycine Aminohydrolase (EC 3.5.3.-, 3.5.3.26), encoded by rpi:Rpic_3617.
- 5'-Phosphoribosyl-4-carboxy-5-aminoimidazole -> 5-phosphoribosyl-5-carboxyaminoimidazole + H+ in the cytosol. 5-carboxyamino-1-(5-phospho-D-ribosyl)imidazole carboxymutase (EC 5.4.99.18), encoded by nbl:GJV52_11225.
- XAN + PRPP -> PPi + H+ + XMP in the cytosol. Xmp:Pyrophosphate Phosphoribosyltransferase (EC 2.4.2.22, 2.4.2.8), encoded by smd:Smed_1386 or nbl:GJV52_07225.
- IMP + H2O + NAD <-> XMP + NADH + H+ in the cytosol. IMP dehydrogenase (EC 1.1.1.205), encoded by nbl:GJV52_12230 or nue:C5F50_11475.
- H2O + XMP -> Xanthosine + Phosphate in the cytosol. Xanthosine 5'-Phosphate Phosphohydrolase (EC 3.1.3.5), encoded by vpn:A21D_00711 or mdv:C5Q96_06450 or laz:A8A57_03100 or nbl:GJV52_12030.
- ATP + NH3 + XMP -> PPi + AMP + 3 H+ + GMP in the cytosol. Gmp Synthetase (EC 6.3.4.1, 6.3.5.2), encoded by nbl:GJV52_00465 or lsz:JCM16776_0247.
- H2O + GMP <-> Phosphate + Guanosine in the cytosol. 5'-AMP nucleotidase (EC 3.1.3.5), encoded by vpn:A21D_00711 or mdv:C5Q96_06450 or laz:A8A57_03100 or nbl:GJV52_12030.
- ATP + H+ + GMP <-> ADP + GDP in the cytosol. Guanylate Kinase (EC 2.7.4.8), encoded by nbl:GJV52_08945 or btg:BTB_502p06140.
- H2O + ATP + L-Glutamine + XMP -> PPi + AMP + L-Glutamate + 3 H+ + GMP in the cytosol. GMP synthase (EC 6.3.5.2), encoded by nbl:GJV52_00465 or lsz:JCM16776_0247.
- Guanine + PRPP -> GMP + PPi + H+ in the cytosol. Diphosphate 5-Phospho-Alpha-D-Ribosyltransferase (EC 2.4.2.22, 2.4.2.7, 2.4.2.8), encoded by smd:Smed_1386 or nbl:GJV52_08950 or nbl:GJV52_07225 or syf:Synpcc7942_2454.
- 2',3'-Cyclic GMP + H2O <-> Gp + H+ in the cytosol. 2',3'-Cyclic GMP 3'-nucleotidohydrolase (EC 3.1.4.16), encoded by vpn:A21D_00711.
- H2O + Gp -> Guanosine + Phosphate in the cytosol. 3'-nucleotidase (GMP) (EC 3.1.3.6), encoded by vpn:A21D_00711.
- 2',3'-Cyclic AMP + H2O <-> 3'-AMP + H+ in the cytosol. 2',3'-Cyclic AMP 3'-nucleotidohydrolase (EC 3.1.4.16), encoded by vpn:A21D_00711.
- H2O + 3'-AMP -> Phosphate + Adenosine in the cytosol. 3'-Adenosine monophosphate phosphohydrolase (EC 3.1.3.6), encoded by vpn:A21D_00711.
- H2O + AMP -> Adenosine + Phosphate in the cytosol. 5'-Nucleotidase (EC 3.1.3.5), encoded by vpn:A21D_00711 or mdv:C5Q96_06450 or laz:A8A57_03100 or nbl:GJV52_12030.
- dAMP + H2O -> Deoxyadenosine + Phosphate in the cytosol. 2'-Deoxyadenosine 5'-monophosphate phosphohydrolase (EC 3.1.3.5), encoded by vpn:A21D_00711 or mdv:C5Q96_06450 or laz:A8A57_03100 or nbl:GJV52_12030.
- XTP + H2O -> PPi + 2 H+ + XMP in the cytosol. XTP pyrophosphohydrolase (EC 3.6.1.-, 3.6.1.19, 3.6.1.66), encoded by pbq:C3V37_07720 or gct:GC56T3_0826 or nbl:GJV52_00645.
- H2O + GTP -> PPi + 2 H+ + GMP in the cytosol. GTP diphosphohydrolase (diphosphate-forming) (EC 3.6.1.19, 3.6.1.8), encoded by pbq:C3V37_07720 or gct:GC56T3_0826 or nbl:GJV52_00645.
- H2O + ATP -> ADP + Phosphate + H+ in the cytosol. 3.6.4.9-RXN (EC 3.6.1.15, 3.6.1.3, 3.6.1.5), encoded by cad:Curi_c01370 or nhl:Nhal_1696 or nbl:GJV52_09715 or nbl:GJV52_10440 or prf:PeribacterA2_0184 or gps:C427_1952.
- APS + PPi -> Sulfate + ATP in the cytosol. Sulfate Adenylyltransferase (EC 2.7.7.4), encoded by nbl:GJV52_09725 or mee:DA075_27050 or pmob:HG718_01310 or met:M446_5479 or pgz:C2E15_16770 or trb:HB776_07385 or rpt:Rpal_0824 or sno:Snov_3279 or nbl:GJV52_09655 or taz:TREAZ_1731.
- 5-Hydroxy-2-oxo-4-ureido-2,5-dihydro-1H-imidazole-5-carboxylate + H+ -> Allantoin + CO2 in the cytosol. Allantoin Synthetase (EC 4.1.1.-), encoded by nbl:GJV52_01095.
- ATP + APS <-> ADP + 3-phosphoadenylylsulfate + H+ in the cytosol. Adenylylsulfate Kinase (EC 2.7.1.25), encoded by pmob:HG718_01310 or trb:HB776_07385 or rpt:Rpal_0824 or sno:Snov_3279 or taz:TREAZ_1731.
- ATP + GTP <-> AMP + 2 H+ + Guanosine 5'-triphosphate,3'-diphosphate in the cytosol. Gtp Diphosphokinase (EC 2.7.6.5), encoded by nbl:GJV52_08935 or nbl:GJV52_03105.
- Guanosine 5'-triphosphate,3'-diphosphate + H2O -> Guanosine 3',5'-bis(diphosphate) + Phosphate + H+ in the cytosol. Guanosine-5'-Triphosphate,3'-Diphosphate Pyrophosphatase (EC 3.6.1.11, 3.6.1.40), encoded by nbl:GJV52_10350 or tid:Thein_0147 or tav:G4V39_10830.
- H2O + Guanosine 3',5'-bis(diphosphate) -> PPi + GDP in the cytosol. Guanosine-3',5'-bis(diphosphate) 3'-pyrophosphohydrolase (EC 3.1.7.2), encoded by nbl:GJV52_08935.
- H2O + AMP <-> alpha-D-Ribose 5-phosphate + Adenine in the cytosol. Amp Phosphoribohydrolase (EC 3.2.2.4), encoded by mec:Q7C_2179 or bhud:A6A11_05585.
- H2O + H+ + Adenine <-> HYXN + NH3 in the cytosol. Adenine aminohydrolase (EC 3.5.4.2), encoded by nbl:GJV52_11630 or acin:CBP34_04590.
- PRPP + HYXN -> PPi + H+ + IMP in the cytosol. Hypoxanthine Phosphoribosyltransferase (EC 2.4.2.8), encoded by nbl:GJV52_07225.
- H2O + IMP <-> Inosine + Phosphate in the cytosol. 5'-AMP nucleotidase (EC 3.1.3.5, 3.1.3.99), encoded by vpn:A21D_00711 or mdv:C5Q96_06450 or laz:A8A57_03100 or nbl:GJV52_12030.
- GTP + L-Aspartate + IMP -> Phosphate + GDP + 2 H+ + Adenylosuccinate in the cytosol. ADENYLOSUCCINATE-SYNTHASE-RXN (EC 6.3.4.4), encoded by nbl:GJV52_10035.
- Adenylosuccinate <-> AMP + Fumarate in the cytosol. 6-N-(1,2-dicarboxyethyl)AMP AMP-lyase (EC 4.3.2.2), encoded by nbl:GJV52_05150 or bhm:D558_2621.
- SAICAR <-> Fumarate + AICAR in the cytosol. 6-N-(1,2-Dicarboxyethyl)Amp Amp-Lyase (EC 4.3.2.2), encoded by nbl:GJV52_05150 or bhm:D558_2621.
- 10-Formyltetrahydrofolate + AICAR <-> FAICAR + Tetrahydrofolate in the cytosol. 10-Formyltetrahydrofolate:5'-phosphoribosyl-5-amino-4- (EC 2.1.2.3), encoded by nbl:GJV52_02900.
- 10-Formyltetrahydrofolate + GAR <-> H+ + Tetrahydrofolate + N-Formyl-GAR in the cytosol. Phosphoribosylglycinamide Formyltransferase (EC 2.1.2.2), encoded by nbl:GJV52_08795.
- H2O + ATP + L-Glutamine + N-Formyl-GAR -> ADP + Phosphate + L-Glutamate + H+ + 5'-Phosphoribosylformylglycinamidine in the cytosol. Phosphoribosylformylglycinamidine Synthase (EC 6.3.5.3), encoded by nbl:GJV52_09640.
- 5'-Phosphoribosylformylglycinamidine + ATP <-> AIR + ADP + Phosphate + H+ in the cytosol. Phosphoribosylformylglycinamidine Cyclo-Ligase (EC 6.3.3.1), encoded by nbl:GJV52_00310.
- ATP + H2CO3 + AIR -> 5-phosphoribosyl-5-carboxyaminoimidazole + ADP + Phosphate + 2 H+ in the cytosol. 5-Amino-1-(5-Phospho-D-Ribosyl)Imidazole:Carbon-Dioxide Ligase (Adp-Forming) (EC 6.3.4.18), encoded by nbl:GJV52_00170.
- FAICAR -> H2O + IMP in the cytosol. IMP 1,2-hydrolase (decyclizing) (EC 2.1.2.3, 3.5.4.10), encoded by nbl:GJV52_02900.
- PRPP + Adenine -> PPi + AMP + H+ in the cytosol. ADENPRIBOSYLTRAN-RXN (EC 2.4.2.7, 2.4.2.8), encoded by nbl:GJV52_08950 or nbl:GJV52_07225 or syf:Synpcc7942_2454.
- ADPribose + H2O -> AMP + 2 H+ + ribose-5-phosphate in the cytosol. Adp-Ribose Pyrophosphatase (EC 3.6.1.-, 3.6.1.13, 3.6.1.21), encoded by nbl:GJV52_12010.
- ATP + IDP <-> ADP + ITP in the cytosol. ATP:IDP phosphotransferase (EC 2.7.4.6), encoded by nbl:GJV52_10590.
- H2O + ITP -> PPi + 2 H+ + IMP in the cytosol. Inosine 5'-triphosphate pyrophosphohydrolase (EC 3.6.1.-, 3.6.1.19, 3.6.1.8), encoded by pbq:C3V37_07720 or gct:GC56T3_0826 or nbl:GJV52_00645.
- ->. ATP:ADP phosphatransferase, encoded by nbl:GJV52_10590. Closed in the default model.
- ATP + GDP <-> ADP + GTP in the cytosol. Gdp Phosphotransferase (EC 2.7.4.6), encoded by nbl:GJV52_10590.
- dIDP + ATP <-> dITP + ADP in the cytosol. Atp:Didp Phosphotransferase (EC 2.7.4.6), encoded by nbl:GJV52_10590.
- dITP + H2O -> dIMP + PPi + 2 H+ in the cytosol. 2'-Deoxyinosine-5'-triphosphate pyrophosphohydrolase (EC 3.6.1.-, 3.6.1.19), encoded by pbq:C3V37_07720 or gct:GC56T3_0826 or nbl:GJV52_00645.
- H2O + L-Glutamine + PRPP -> PPi + L-Glutamate + H+ + 5-Phosphoribosylamine in the cytosol. Glutamine Ribosylpyrophosphate 5-Phosphate Amidotransferase (EC 2.4.2.14), encoded by fsm:CCS41_04055 or meye:TL18_04150 or nbl:GJV52_01525.
- 5-Phosphoribosylamine + ATP + Glycine -> ADP + Phosphate + H+ + GAR in the cytosol. Phosphoribosylglycinamide Synthetase (EC 6.3.4.13), encoded by nbl:GJV52_05290.
- 5-Amino-4-imidazolecarboxyamide + PRPP -> AICAR + PPi + H+ in the cytosol. 1-(5'-Phosphoribosyl)-5-Amino-4-Imidazolecarboxamide:Pyrophosphate Phosphoribosyltransferase (EC 2.4.2.7), encoded by nbl:GJV52_08950 or syf:Synpcc7942_2454.
- ATP + APS -> Sulfate + H+ + AppppA in the cytosol. APS:ATP adenylyltransferase (EC 2.7.7.53), encoded by pfi:PFC_04760.
- AppppA + H2O <-> 2 ADP in the cytosol. Bis(5'-Nucleosyl)-Tetraphosphatase (Symmetrical) (EC 3.6.1.41), encoded by bsed:DN745_18465 or nbl:GJV52_00660.
- ATP + ADP -> Phosphate + H+ + AppppA in the cytosol. ADP:ATP adenylyltransferase (EC 2.7.7.53), encoded by pfi:PFC_04760.
- ATP + L-Aspartate + 5'-Phosphoribosyl-4-carboxy-5-aminoimidazole -> ADP + Phosphate + 2 H+ + SAICAR in the cytosol. Phosphoribosylaminoimidazole-Succinocarboxamide Synthetase (EC 6.3.2.6), encoded by nbl:GJV52_11875.
- ATP + AMP + H+ <-> 2 ADP in the cytosol. Adenylokinase (EC 2.7.4.3), encoded by nbl:GJV52_01310.

Genes: nbl:GJV52_12230, nue:C5F50_11475, nbl:GJV52_12070, nbl:GJV52_12080, arp:NIES39_E02730, nbl:GJV52_05755, metu:GNH96_15220, lbo:LBWT_16550, dfe:Dfer_0962, pser:ABRG53_0221, lfs:HFV01_24045, rpi:Rpic_3617, nbl:GJV52_10350, tid:Thein_0147, tav:G4V39_10830, nbl:GJV52_11225, smd:Smed_1386, nbl:GJV52_07225, nbl:GJV52_08950, syf:Synpcc7942_2454, vpn:A21D_00711, mdv:C5Q96_06450, laz:A8A57_03100, nbl:GJV52_12030, pbq:C3V37_07720, gct:GC56T3_0826, nbl:GJV52_00645, cad:Curi_c01370, nhl:Nhal_1696, nbl:GJV52_09715, nbl:GJV52_10440, prf:PeribacterA2_0184, gps:C427_1952, nbl:GJV52_09725, mee:DA075_27050, pmob:HG718_01310, met:M446_5479, pgz:C2E15_16770, trb:HB776_07385, rpt:Rpal_0824, sno:Snov_3279, nbl:GJV52_09655, taz:TREAZ_1731, nbl:GJV52_10655, nbl:GJV52_11630, acin:CBP34_04590, bsed:DN745_18465, nbl:GJV52_00660, nbl:GJV52_08795, nbl:GJV52_01095, nbl:GJV52_08945, btg:BTB_502p06140, nbl:GJV52_05290, nbl:GJV52_08935, nbl:GJV52_03105, nbl:GJV52_00310, mec:Q7C_2179, bhud:A6A11_05585, nbl:GJV52_12010, nbl:GJV52_09640, nbl:GJV52_05150, bhm:D558_2621, nbl:GJV52_02900, nbl:GJV52_10590, fsm:CCS41_04055, meye:TL18_04150, nbl:GJV52_01525, nbl:GJV52_00170, pfi:PFC_04760, nbl:GJV52_06215, nbl:GJV52_11875, nbl:GJV52_01905, nbl:GJV52_10035, nbl:GJV52_00465, lsz:JCM16776_0247, nbl:GJV52_01310